# Lysine biosynthesis - Paucilactobacillus nenjiangensis
KEGG pathway lnn00300
Organism: Paucilactobacillus nenjiangensis (Prokaryotes > Bacteria > Bacilli > Paucilactobacillus)
Genes are placed on KEGG's reference pathway by orthology. The organism may not use every step.
Class: Metabolism > Amino acid metabolism

Lysine biosynthesis, acetyl-DAP pathway, aspartate => lysine (module M00525, complete in this genome)
(1) L-Aspartate => 4-Phospho-L-aspartate. ATP + L-Aspartate <=> ADP + 4-Phospho-L-aspartate (R00480, EC 2.7.2.4). Catalysed by aspartate kinase: F0161_08300.
(2) 4-Phospho-L-aspartate => L-Aspartate 4-semialdehyde. L-Aspartate 4-semialdehyde + Orthophosphate + NADP+ <=> 4-Phospho-L-aspartate + NADPH + H+ (R02291, EC 1.2.1.11). Catalysed by aspartate-semialdehyde dehydrogenase: asd (F0161_00375), F0161_02440.
(3) L-Aspartate 4-semialdehyde => (2S,4S)-4-Hydroxy-2,3,4,5-tetrahydrodipicolinate. L-Aspartate 4-semialdehyde + Pyruvate <=> (2S,4S)-4-Hydroxy-2,3,4,5-tetrahydrodipicolinate + H2O (R10147, EC 4.3.3.7). Catalysed by 4-hydroxy-tetrahydrodipicolinate synthase: dapA (F0161_07435).
(4) (2S,4S)-4-Hydroxy-2,3,4,5-tetrahydrodipicolinate => 2,3,4,5-Tetrahydrodipicolinate. 2,3,4,5-Tetrahydrodipicolinate + NAD+ + H2O <=> (2S,4S)-4-Hydroxy-2,3,4,5-tetrahydrodipicolinate + NADH + H+ (R04198, EC 1.17.1.8). Catalysed by 4-hydroxy-tetrahydrodipicolinate reductase: F0161_05955. Alternatively: 2,3,4,5-Tetrahydrodipicolinate + NADP+ + H2O <=> (2S,4S)-4-Hydroxy-2,3,4,5-tetrahydrodipicolinate + NADPH + H+ (R04199, EC 1.17.1.8). Catalysed by 4-hydroxy-tetrahydrodipicolinate reductase: F0161_05955.
(5) 2,3,4,5-Tetrahydrodipicolinate => N-Acetyl-L-2-amino-6-oxopimelate. 2,3,4,5-Tetrahydrodipicolinate + Acetyl-CoA + H2O <=> N-Acetyl-L-2-amino-6-oxopimelate + CoA (R04364, EC 2.3.1.89). Catalysed by tetrahydrodipicolinate N-acetyltransferase: dapD (F0161_08130).
(6) N-Acetyl-L-2-amino-6-oxopimelate => N6-Acetyl-LL-2,6-diaminoheptanedioate. N6-Acetyl-LL-2,6-diaminoheptanedioate + 2-Oxoglutarate <=> N-Acetyl-L-2-amino-6-oxopimelate + L-Glutamate (R04467, EC 2.6.1.-). Catalysed by aminotransferase: F0161_02850, F0161_04300.
(7) N6-Acetyl-LL-2,6-diaminoheptanedioate <=> LL-2,6-Diaminoheptanedioate. N6-Acetyl-LL-2,6-diaminoheptanedioate + H2O <=> Acetate + LL-2,6-Diaminoheptanedioate (R02733, EC 3.5.1.47). Catalysed by N-acetyldiaminopimelate deacetylase: F0161_08125.
(8) LL-2,6-Diaminoheptanedioate <=> meso-2,6-Diaminoheptanedioate (R02735, EC 5.1.1.7). Catalysed by diaminopimelate epimerase: F0161_07665.
(9) meso-2,6-Diaminoheptanedioate => L-Lysine. meso-2,6-Diaminoheptanedioate <=> L-Lysine + CO2 (R00451, EC 4.1.1.20). Catalysed by diaminopimelate decarboxylase: lysA (F0161_05615).

Lysine biosynthesis, succinyl-DAP pathway, aspartate => lysine (module M00016, partly present)
(1) L-Aspartate => 4-Phospho-L-aspartate. Reaction R00480 (F0161_08300), as in step 1 of module M00525.
(2) 4-Phospho-L-aspartate => L-Aspartate 4-semialdehyde. Reaction R02291 (asd, F0161_02440), as in step 2 of module M00525.
(3) L-Aspartate 4-semialdehyde => (2S,4S)-4-Hydroxy-2,3,4,5-tetrahydrodipicolinate. Reaction R10147 (dapA), as in step 3 of module M00525.
(4) (2S,4S)-4-Hydroxy-2,3,4,5-tetrahydrodipicolinate => 2,3,4,5-Tetrahydrodipicolinate. Reaction R04198 (F0161_05955), as in step 4 of module M00525. Alternatively: Reaction R04199 (F0161_05955), as in step 4 of module M00525.
(5) 2,3,4,5-Tetrahydrodipicolinate => N-Succinyl-2-L-amino-6-oxoheptanedioate. Reaction R04365. No gene is listed for this step.
(6) N-Succinyl-2-L-amino-6-oxoheptanedioate <=> N-Succinyl-LL-2,6-diaminoheptanedioate. N-Succinyl-LL-2,6-diaminoheptanedioate + 2-Oxoglutarate <=> N-Succinyl-2-L-amino-6-oxoheptanedioate + L-Glutamate (R04475, EC 2.6.1.17). Catalysed by acetylornithine/N-succinyldiaminopimelate aminotransferase: F0161_09970.
(7) N-Succinyl-LL-2,6-diaminoheptanedioate => LL-2,6-Diaminoheptanedioate. N-Succinyl-LL-2,6-diaminoheptanedioate + H2O <=> Succinate + LL-2,6-Diaminoheptanedioate (R02734, EC 3.5.1.18). Catalysed by succinyl-diaminopimelate desuccinylase: F0161_01970.
(8) LL-2,6-Diaminoheptanedioate <=> meso-2,6-Diaminoheptanedioate. Reaction R02735 (F0161_07665), as in step 8 of module M00525.
(9) meso-2,6-Diaminoheptanedioate => L-Lysine. Reaction R00451 (lysA), as in step 9 of module M00525.

Further reactions
  2-Oxoadipate <=> L-2-Aminoadipate. L-2-Aminoadipate + 2-Oxoglutarate <=> 2-Oxoadipate + L-Glutamate (R01939, EC 2.6.1.39). Catalysed by 2-aminoadipate transaminase: F0161_08715.
  meso-2,6-Diaminoheptanedioate => UDP-N-acetylmuramoyl-L-alanyl-gamma-D-glutamyl-meso-2,6-diaminopimelate. ATP + UDP-N-acetylmuramoyl-L-alanyl-D-glutamate + meso-2,6-Diaminoheptanedioate <=> ADP + Orthophosphate + UDP-N-acetylmuramoyl-L-alanyl-gamma-D-glutamyl-meso-2,6-diaminopimelate (R02788, EC 6.3.2.13). Catalysed by UDP-N-acetylmuramoyl-L-alanyl-D-glutamate--2,6-diaminopimelate ligase: F0161_11020, murE (F0161_11015).
  UDP-N-acetylmuramoyl-L-alanyl-gamma-D-glutamyl-meso-2,6-diaminopimelate => UDP-N-acetylmuramoyl-L-alanyl-D-glutamyl-6-carboxy-L-lysyl-D-alanyl-D-alanine. ATP + UDP-N-acetylmuramoyl-L-alanyl-gamma-D-glutamyl-meso-2,6-diaminopimelate + D-Alanyl-D-alanine <=> ADP + Orthophosphate + UDP-N-acetylmuramoyl-L-alanyl-D-glutamyl-6-carboxy-L-lysyl-D-alanyl-D-alanine (R04617, EC 6.3.2.10). Catalysed by UDP-N-acetylmuramoyl-tripeptide--D-alanyl-D-alanine ligase: F0161_09730.
  L-Homoserine <=> L-Aspartate 4-semialdehyde. L-Homoserine + NAD+ <=> L-Aspartate 4-semialdehyde + NADH + H+ (R01773, EC 1.1.1.3). Catalysed by homoserine dehydrogenase: F0161_02675.
  L-Homoserine <=> L-Aspartate 4-semialdehyde. L-Homoserine + NADP+ <=> L-Aspartate 4-semialdehyde + NADPH + H+ (R01775, EC 1.1.1.3). Catalysed by homoserine dehydrogenase: F0161_02675.

Compounds on the reference map, across all species
Acetyl-CoA; 2-Oxoglutarate; L-Lysine; L-Aspartate; L-Homoserine; 2-Oxoadipate; L-Aspartate 4-semialdehyde; N6-(L-1,3-Dicarboxypropyl)-L-lysine; LL-2,6-Diaminoheptanedioate; meso-2,6-Diaminoheptanedioate; L-2-Aminoadipate; (R)-2-Hydroxybutane-1,2,4-tricarboxylate; 4-Phospho-L-aspartate; L-2-Amino-6-oxoheptanedioate; 2,3,4,5-Tetrahydrodipicolinate; (Z)-But-1-ene-1,2,4-tricarboxylate; L-2-Aminoadipate 6-semialdehyde; N6-Acetyl-LL-2,6-diaminoheptanedioate; N-Succinyl-LL-2,6-diaminoheptanedioate; N-Succinyl-2-L-amino-6-oxoheptanedioate; UDP-N-acetylmuramoyl-L-alanyl-gamma-D-glutamyl-meso-2,6-diaminopimelate; UDP-N-acetylmuramoyl-L-alanyl-D-glutamyl-6-carboxy-L-lysyl-D-alanyl-D-alanine; alpha-Aminoadipoyl-S-acyl enzyme; N-Acetyl-L-2-amino-6-oxopimelate; L-2-Aminoadipate adenylate; Homoisocitrate; L-Pyrrolysine; LysW-gamma-L-alpha-aminoadipate; LysW-gamma-L-alpha-aminoadipyl 6-phosphate; LysW-gamma-L-alpha-aminoadipate 6-semialdehyde; LysW-gamma-L-lysine; (2S,4S)-4-Hydroxy-2,3,4,5-tetrahydrodipicolinate; (2R,3R)-3-Methylornithine; (2R,3R)-3-Methylornithinyl-N6-lysine; (2R,3R)-3-Methylglutamyl-5-semialdehyde-N6-lysine

Modules complete in this genome
  Lysine biosynthesis, acetyl-DAP pathway, aspartate => lysine (M00525)

Related pathways
  Glycolysis / Gluconeogenesis; Citrate cycle (TCA cycle); Alanine, aspartate and glutamate metabolism; Glycine, serine and threonine metabolism; Lysine degradation; Peptidoglycan biosynthesis; Pyruvate metabolism
